UDP-alpha-D-glucuronate biosynthesis in Zingiber officinale

Class: Nucleotide-sugar biosynthesis. Proteins placed by automatic annotation (unreviewed entries).

Sub-pathway: UDP-alpha-D-glucuronate from UDP-alpha-D-glucose
Step 1 of 1: UDP-glucose 6-dehydrogenase (EC 1.1.1.22). Genes: ZIOFF_067984 (A0A8J5CCW5), ZIOFF_069712 (A0A8J5ECZ7), ZIOFF_071441 (A0A8J5EQH8), ZIOFF_065999 (A0A8J5EXZ7), ZIOFF_063050 (A0A8J5F1N9), ZIOFF_027709 (A0A8J5GYX3), ZIOFF_002551 (A0A8J5HX27), ZIOFF_061508 (A0A8J5K9W1), ZIOFF_064479 (A0A8J5KA57), ZIOFF_052478 (A0A8J5KNH7), ZIOFF_049257 (A0A8J5KXG0), ZIOFF_023768 (A0A8J5LIP8), ZIOFF_007009 (A0A8J5LSP9)
  UDP-alpha-D-glucose + 2 NAD(+) + H2O = UDP-alpha-D-glucuronate + 2 NADH + 3 H(+) [RHEA:23596]
